Pathway: Phenylalanine, tyrosine and tryptophan biosynthesis - Poecilia formosa (Amazon molly)
KEGG pathway pfor00400
Organism: Poecilia formosa (Amazon molly) (Eukaryotes > Animals > Fishes > other Teleostei)
Genes are placed on KEGG's reference pathway by orthology. The organism may not use every step.
Class: Metabolism > Amino acid metabolism

[Reactions]
- Phenylpyruvate <=> L-Phenylalanine. L-Phenylalanine + 2-Oxoglutarate <=> Phenylpyruvate + L-Glutamate (R00694, EC 2.6.1.1, 2.6.1.5). Catalysed by tyrosine aminotransferase: tat (103129258); aspartate aminotransferase, cytoplasmic: got1 (103152216), 103154486; aspartate aminotransferase, mitochondrial: got2b (103136591).
- 3-(4-Hydroxyphenyl)pyruvate <=> L-Tyrosine. L-Tyrosine + 2-Oxoglutarate <=> 3-(4-Hydroxyphenyl)pyruvate + L-Glutamate (R00734, EC 2.6.1.1, 2.6.1.5). Catalysed by tyrosine aminotransferase: tat; aspartate aminotransferase, cytoplasmic: got1, 103154486; aspartate aminotransferase, mitochondrial: got2b.
- L-Phenylalanine => Phenylpyruvate. L-Phenylalanine + H2O + Oxygen <=> Phenylpyruvate + Ammonia + Hydrogen peroxide (R00689, EC 1.4.3.2). Catalysed by L-amino-acid oxidase: 103149034, 103149035, 103149095, 103149096, 103156786, 103156791.
- L-Phenylalanine => L-Tyrosine. Tetrahydrobiopterin + L-Phenylalanine + Oxygen <=> Dihydrobiopterin + L-Tyrosine + H2O (R01795, EC 1.14.16.1). Catalysed by phenylalanine-4-hydroxylase: pah (103140263).
- L-Tyrosine => 3-(4-Hydroxyphenyl)pyruvate. L-Tyrosine + H2O + Oxygen <=> 3-(4-Hydroxyphenyl)pyruvate + Ammonia + Hydrogen peroxide (R00729, EC 1.4.3.2). Catalysed by L-amino-acid oxidase: 103149034, 103149035, 103149095, 103149096, 103156786, 103156791.
